Organism: Homo sapiens

Components:
1. MRPL45 (UniProt A0A087X2D5)
2. RBM47 (RNA-binding protein 47, UniProt A0AV96)
3. PTCD1 (Pentatricopeptide repeat-containing protein 1, mitochondrial, UniProt O75127)
4. MRPL33 (Large ribosomal subunit protein bL33m, UniProt O75394)
5. TRUB2 (Pseudouridylate synthase TRUB2, mitochondrial, UniProt O95900)
6. MRPL3 (Large ribosomal subunit protein uL3m, UniProt P09001)
7. MRPL19 (Large ribosomal subunit protein bL19m, UniProt P49406)
8. MRPL12 (Large ribosomal subunit protein bL12m, UniProt P52815)
9. MKRN3 (E3 ubiquitin-protein ligase makorin-3, UniProt Q13064)
10. MRPL28 (Large ribosomal subunit protein bL28m, UniProt Q13084)
11. MRPL49 (Large ribosomal subunit protein mL49, UniProt Q13405)
12. MRPL58 (Large ribosomal subunit protein mL62, UniProt Q14197)
13. RBMS2 (RNA-binding motif, single-stranded-interacting protein 2, UniProt Q15434)
14. MRPL23 (Large ribosomal subunit protein uL23m, UniProt Q16540)
15. MRPL51 (Large ribosomal subunit protein mL51, UniProt Q4U2R6)
16. MRPL2 (Large ribosomal subunit protein uL2m, UniProt Q5T653)
17. RPUSD3 (Mitochondrial mRNA pseudouridine synthase RPUSD3, UniProt Q6P087)
18. MRPL54 (Large ribosomal subunit protein mL54, UniProt Q6P161)
19. MRPL14 (Large ribosomal subunit protein uL14m, UniProt Q6P1L8)
20. RBMS3 (RNA-binding motif, single-stranded-interacting protein 3, UniProt Q6XE24)
21. MRPL21 (Large ribosomal subunit protein bL21m, UniProt Q7Z2W9)
22. MRPL55 (Large ribosomal subunit protein mL55, UniProt Q7Z7F7)
23. MRPL10 (Large ribosomal subunit protein uL10m, UniProt Q7Z7H8)
24. MRPL52 (Large ribosomal subunit protein mL52, UniProt Q86TS9)
25. RBM45 (RNA-binding protein 45, UniProt Q8IUH3)
26. APOBEC3F (DNA dC->dU-editing enzyme APOBEC-3F, UniProt Q8IUX4)
27. MCAT (Malonyl-CoA-acyl carrier protein transacylase, mitochondrial, UniProt Q8IVS2)
28. MRPL41 (Large ribosomal subunit protein mL41, UniProt Q8IXM3)
29. SUPV3L1 (ATP-dependent RNA helicase SUPV3L1, mitochondrial, UniProt Q8IYB8)
30. MRPL50 (Large ribosomal subunit protein mL50, UniProt Q8N5N7)
31. MRPL43 (Large ribosomal subunit protein mL43, UniProt Q8N983)
32. GADD45GIP1 (Large ribosomal subunit protein mL64, UniProt Q8TAE8)
33. PUM2 (Pumilio homolog 2, UniProt Q8TB72)
34. MRPL30 (Large ribosomal subunit protein uL30m, UniProt Q8TCC3)
35. MRPL24 (Large ribosomal subunit protein uL24m, UniProt Q96A35)
36. RPUSD4 (Pseudouridylate synthase RPUSD4, mitochondrial, UniProt Q96CM3)
37. MSI2 (RNA-binding protein Musashi homolog 2, UniProt Q96DH6)
38. PABPC5 (Polyadenylate-binding protein 5, UniProt Q96DU9)
39. MTERF3 (Transcription termination factor 3, mitochondrial, UniProt Q96E29)
40. MALSU1 (Mitochondrial assembly of ribosomal large subunit protein 1, UniProt Q96EH3)
41. MRPL53 (Large ribosomal subunit protein mL53, UniProt Q96EL3)
42. RCC1L (RCC1-like G exchanging factor-like protein, UniProt Q96I51)
43. MRPL34 (Large ribosomal subunit protein bL34m, UniProt Q9BQ48)
44. MRPL57 (Large ribosomal subunit protein mL63, UniProt Q9BQC6)
45. MRPL32 (Large ribosomal subunit protein bL32m, UniProt Q9BYC8)
46. MRPL20 (Large ribosomal subunit protein bL20m, UniProt Q9BYC9)
47. MRPL13 (Large ribosomal subunit protein uL13m, UniProt Q9BYD1)
48. MRPL9 (Large ribosomal subunit protein bL9m, UniProt Q9BYD2)
49. MRPL4 (Large ribosomal subunit protein uL4m, UniProt Q9BYD3)
50. MRPL1 (Large ribosomal subunit protein uL1m, UniProt Q9BYD6)
51. MRPL37 (Large ribosomal subunit protein mL37, UniProt Q9BZE1)
52. MRPL18 (Large ribosomal subunit protein uL18m, UniProt Q9H0U6)
53. MRPL44 (Large ribosomal subunit protein mL44, UniProt Q9H9J2)
54. MRPL47 (Large ribosomal subunit protein uL29m, UniProt Q9HD33)
55. MRPS30 (Large ribosomal subunit protein mL65, UniProt Q9NP92)
56. NGRN (Neugrin, UniProt Q9NPE2)
57. MRPL40 (Large ribosomal subunit protein mL40, UniProt Q9NQ50)
58. MRPL17 (Large ribosomal subunit protein bL17m, UniProt Q9NRX2)
59. DDX28 (Probable ATP-dependent RNA helicase DDX28, UniProt Q9NUL7)
60. MRPS18A (Large ribosomal subunit protein mL66, UniProt Q9NVS2)
61. MRPL22 (Large ribosomal subunit protein uL22m, UniProt Q9NWU5)
62. MRPL16 (Large ribosomal subunit protein uL16m, UniProt Q9NX20)
63. CDKN2AIP (CDKN2A-interacting protein, UniProt Q9NXV6)
64. MRPL39 (Large ribosomal subunit protein mL39, UniProt Q9NYK5)
65. FASTKD2 (FAST kinase domain-containing protein 2, mitochondrial, UniProt Q9NYY8)
66. MRPL35 (Large ribosomal subunit protein bL35m, UniProt Q9NZE8)
67. MRPL15 (Large ribosomal subunit protein uL15m, UniProt Q9P015)
68. MRPL27 (Large ribosomal subunit protein bL27m, UniProt Q9P0M9)
69. SLC25A10 (Mitochondrial dicarboxylate carrier, UniProt Q9UBX3)
70. YARS2 (Tyrosine--tRNA ligase, mitochondrial, UniProt Q9Y2Z4)
71. MRPL11 (Large ribosomal subunit protein uL11m, UniProt Q9Y3B7)
72. MRPL42 (Large ribosomal subunit protein mL42, UniProt Q9Y6G3)

hu.MAP: huMAP3_09113.1
Evidence: machine learning method evidence used in automatic assertion (ECO:0008004)

Complex: Predicted complex APOBEC3F-CDKN2AIP-DDX28-FASTKD2 and others
Complex Portal accession: CPX-22025